A KEGG organism pathway
Organism: Jonesia denitrificans (Prokaryotes > Bacteria > Actinomycetota > Jonesia)
Genes are placed on KEGG's reference pathway by orthology. The organism may not use every step.

Genes
* Jden_2028: flagellar hook-basal body complex subunit FliE [K02408]
* Jden_2027: flagellar M-ring protein FliF [K02409]
* Jden_2026: flagellar motor switch protein FliG [K02410]
* Jden_2025: hypothetical protein [K02411]
* Jden_2024: ATPase, FliI/YscN family [K02412; EC 7.4.2.8]
* Jden_2023: flagellar FliJ protein [K02413]
* Jden_2021: hypothetical protein [K02414]
* Jden_2015: flagellar basal body-associated protein FliL [K02415]
* Jden_2014: flagellar motor switch protein FliM [K02416]
* Jden_2013: flagellar motor switch protein FliN [K02417]
* Jden_2012: hypothetical protein [K02418]
* Jden_2011: flagellar biosynthetic protein FliP [K02419]
* Jden_2010: flagellar biosynthetic protein FliQ [K02420]
* Jden_2009: flagellar biosynthetic protein FliR [K02421]
* Jden_2007: flagellar biosynthesis protein FlhA [K02400]
* Jden_2008: type III secretion exporter [K02401]
* Jden_2030: flagellar basal-body rod protein FlgB [K02387]
* Jden_2029: flagellar basal body rod protein [K02388]
* Jden_2020: flagellar hook capping protein [K02389]
* Jden_2019: protein of unknown function DUF1078 domain protein [K02390]
* Jden_2041: flagellar hook-associated protein FlgK [K02396]
* Jden_2042: flagellar hook-associated protein 3 [K02397]
* Jden_2035: flagellin domain protein [K02406]
* Jden_2036: flagellin domain protein [K02406]
* Jden_2037: flagellin domain protein [K02406]
* Jden_2038: flagellin domain protein [K02406]
* Jden_2034: flagellar hook-associated 2 domain protein [K02407]
* Jden_2033: flagellar protein FliS [K02422]
* Jden_2017: MotA/TolQ/ExbB proton channel [K02556]
* Jden_2016: OmpA/MotB domain protein [K02557]
* Jden_1427: RNA polymerase, sigma 70 subunit, RpoD subfamily [K03086]
* Jden_1002: RNA polymerase, sigma 28 subunit, FliA/WhiG [K02405]
* Jden_2039: RNA polymerase, sigma 28 subunit, FliA/WhiG subfamily [K02405]

Name of this pathway: Flagellar assembly - Jonesia denitrificans
KEGG pathway jde02040
Class: Cellular Processes > Cell motility
